Organism: Megasphaera geminata F0357. Proteins placed by automatic annotation (unreviewed entries).

Member. Genes: HMPREF0080_01635 (G9YIZ1)
  C-terminal L-cysteinyl-[HypE protein] + carbamoyl phosphate + ATP + H2O = C-terminal S-carboxamide-L-cysteinyl-[HypE protein] + AMP + phosphate + diphosphate + H(+) [RHEA:55636]

Pathway: [NiFe] hydrogenase maturation (protein modification) in Megasphaera geminata F0357.
